Organism: Astatotilapia calliptera. Proteins placed by automatic annotation (unreviewed entries).

Member: N-acylneuraminate cytidylyltransferase (EC 2.7.7.43). Genes: CMAS (A0A3P8Q8P7)
  an N-acylneuraminate + CTP = a CMP-N-acyl-beta-neuraminate + diphosphate [RHEA:11344]
Member: CMP-N-acetylneuraminate monooxygenase (EC 1.14.18.2). Genes: ENSACLG00000012342.2 (A0A3P8PM73), ENSACLG00000022595.2 (A0A3P8QWW8)
  CMP-N-acetyl-beta-neuraminate + 2 Fe(II)-[cytochrome b5] + O2 + 2 H(+) = CMP-N-glycoloyl-beta-neuraminate + 2 Fe(III)-[cytochrome b5] + H2O [RHEA:16145]

Pathway: N-acetylneuraminate metabolism (amino-sugar metabolism) in Astatotilapia calliptera.
